A KEGG organism pathway
Organism: Microbacterium aurantiacum (Prokaryotes > Bacteria > Actinomycetota > Microbacterium)
Projected from a reference pathway through KEGG orthologs, so not all of it need apply to this organism.

Genes:
* A8L33_09965: protein-export membrane protein SecD [K03072]
* A8L33_09970: preprotein translocase subunit SecF [K03074]
* A8L33_00165: preprotein translocase subunit SecE [K03073]
* A8L33_05935: preprotein translocase subunit SecY [K03076]
* A8L33_09960: preprotein translocase subunit YajC [K03210]
* A8L33_00710: preprotein translocase YidC [K03217]
* A8L33_12045: hypothetical protein [K03217]
* A8L33_03760: membrane protein insertase YidC [K03217]
* A8L33_07625: preprotein translocase subunit SecA [K03070; EC 7.4.2.8]
* A8L33_11435: signal recognition particle-docking protein FtsY [K03110]
* A8L33_11410: signal recognition particle protein [K03106; EC 3.6.5.4]
* A8L33_04785: hypothetical protein [K03116]
* A8L33_09785: preprotein translocase subunit TatA [K03116]
* A8L33_12100: translocase [K03117]
* A8L33_09790: twin arginine-targeting protein translocase TatC [K03118]

Compounds on the reference map, across all species:
ATP

The pathway described above: Bacterial secretion system - Microbacterium aurantiacum
KEGG pathway mcw03070
Class: Environmental Information Processing > Membrane transport

Gram-negative bacteria secrete a wide range of proteins whose functions include biogenesis of organelles, such as pilli and flagella, nutrient acquisition, virulence, and efflux of drugs and other toxins. Six distinct secretion systems have been shown to mediate protein export through the inner and outer membranes of Gram-negative bacteria. These pathways are highly conserved throughout the Gram-negative bacterial species. In Gram-positive bacteria, secreted proteins are commonly translocated across the single membrane by the Sec pathway or the two-arginine (Tat) pathway.
